Organism: Mus musculus (translated from human by orthology)
Evidence: text mining, prediction, high-throughput screens or automatic expansion of pathway diagrams; not curated as such by hand

Text-mined or predicted regulation:
Transcription factors without a cited paper, each regulates transcription of [this gene product]: Cebpb, E2f6, Ep300, Fosl2, Foxa1, Foxa2, Hdac2, Hey1, Hnf4a, Hnf4g, Jun, Jund, Rxra, Sin3a, Sp1, Srebf1, Tbp, Tcf4, Usf1 [ENCODE-distal]; Gata1 [ENCODE-proximal]; Gata3 [PAZAR, DoRothEA confidence D]; Myc [ENCODE-distal, ENCODE-proximal]

Target: Icam4
Identifier: Q9ERM2
Protein name: Intercellular adhesion molecule 4